TCA cycle II (plants and fungi)

Organism: Oryza meridionalis
Source: OmeridionalisCyc enzyme list, placed on PMN pathways by enzyme name (computationally predicted pathway/genome database)

Reaction steps:
1. fumarate + H2O <=> (S)-malate (EC 4.2.1.2; FUMHYDR-RXN)
   enzyme: fumarase C, encoded by OMERI03G14870
   follows step 9
2. (S)-malate + NAD+ <=> oxaloacetate + NADH + H+ (EC 1.1.1.37; MALATE-DEH-RXN)
   enzyme: malate dehydrogenase, encoded by OMERI06G09160, OMERI12G14990, OMERI01G22480, OMERI01G05990, OMERI07G19520, OMERI01G27170, OMERI08G08970, OMERI02G26260, OMERI08G13050, OMERI03G33020, OMERI08G18570, OMERI01G33060, OMERI04G17340, OMERI10G10110, OMERI10G11610, OMERI05G05330
3. acetyl-CoA + H2O + oxaloacetate => citrate + coenzyme A + H+ (EC 2.3.3.3, 2.3.3.16, 2.3.3.1; CITSYN-RXN)
   enzyme: citrate synthase, encoded by OMERI02G08220, OMERI02G11020, OMERI08G03800
4. citrate <=> cis-aconitate + H2O (EC 4.2.1.3; ACONITATEDEHYDR-RXN)
   enzyme: aconitase, encoded by OMERI03G02880, OMERI06G14210, OMERI06G14940, OMERI10G01180
5. cis-aconitate + H2O <=> D-threo-isocitrate (EC 4.2.1.3; ACONITATEHYDR-RXN)
   enzyme: aconitase, encoded by OMERI03G02880, OMERI06G14210, OMERI06G14940, OMERI10G01180
6. NAD+ + D-threo-isocitrate => 2-oxoglutarate + NADH + CO2 (EC 1.1.1.286, 1.1.1.41; ISOCITRATE-DEHYDROGENASE-NAD+-RXN)
   enzyme: isocitrate dehydrogenase, encoded by OMERI01G02080, OMERI01G22780, OMERI02G22280, OMERI01G09330, OMERI01G11020, OMERI04G15240
7. 2-oxoglutarate + coenzyme A + NAD+ => succinyl-CoA + CO2 + NADH (EC 1.2.1.105; 2OXOGLUTARATEDEH-RXN)
   no enzyme is linked to this step in the database
8. succinyl-CoA + ADP + phosphate <=> succinate + coenzyme A + ATP (EC 6.2.1.5; SUCCCOASYN-RXN)
   enzyme: succinyl-CoA synthetase, encoded by OMERI07G16490, OMERI02G24010
9. an electron-transfer quinone + succinate [in] <=> an electron-transfer quinol + fumarate [in] (EC 1.3.5.1; RXN-14971; location: inner membrane (sensu Gram-negative Bacteria))
   enzyme: succinate dehydrogenase, encoded by OMERI07G01250, OMERI07G13310, OMERI08G01560, OMERI09G06270

Genes (36): OMERI03G14870, OMERI06G09160, OMERI12G14990, OMERI01G22480, OMERI01G05990, OMERI07G19520, OMERI01G27170, OMERI08G08970, OMERI02G26260, OMERI08G13050, OMERI03G33020, OMERI08G18570, OMERI01G33060, OMERI04G17340, OMERI10G10110, OMERI10G11610, OMERI05G05330, OMERI02G08220, OMERI02G11020, OMERI08G03800, OMERI03G02880, OMERI06G14210, OMERI06G14940, OMERI10G01180, OMERI01G02080, OMERI01G22780, OMERI02G22280, OMERI01G09330, OMERI01G11020, OMERI04G15240, OMERI07G16490, OMERI02G24010, OMERI07G01250, OMERI07G13310, OMERI08G01560, OMERI09G06270

Identifier: PWY-5690
Synonyms: TCA cycle -- aerobic respiration; tricarboxylic acid cycle; citric acid cycle; Szent-Gyorgyi-Krebs cycle; Krebs cycle
Pathway class: TCA cycle
Part of: superpathway of cytosolic glycolysis (plants), pyruvate dehydrogenase and TCA cycle
Evidence in the reference record: computational

Summary (from the reference record of this pathway):
One of the main differences between the eukaryotic TCA cycle (described in this pathway) and the prokaryotic TCA cycle I (prokaryotic) is that the later contains an alternative route between (S)-malate and oxaloacetate, catalyzed by the enzyme malate:quinone oxidoreductase (EC 1.1.99.16). That enzyme is found in some bacteria, but is absence from most eukaryotes, in which the reaction is catalyzed only by the mitochondrial malate dehydrogenase (EC 1.1.1.37). Another difference concerns the enzyme isocitrate dehydrogenase. Prokaryotes possess only an isocitrate dehydrogenase (NADP-dependent) form, which supports both respiration via the TCA cycle and glutamate biosynthesis for anabolic reactions. Eukaryotes, on the other hand, have two types of the enzyme - NADP-dependent forms (EC 1.1.1.42) and NAD-dependent forms (EC 1.1.1.41). It has been shown that the NADP-dependent enzymes are involved primarily in glutamate biosynthesis, while the NAD-dependent enzymes are involved in respiration [PMID 2198251].
